Organism: Psychrobacillus insolitus. Proteins placed by automatic annotation (unreviewed entries).

Member: glucose-6-phosphate isomerase (EC 5.3.1.9). Genes: pgi (C7437_102401, A0A2W7N3N3)
  alpha-D-glucose 6-phosphate = beta-D-fructose 6-phosphate [RHEA:11816]
Member: triose-phosphate isomerase (EC 5.3.1.1). Genes: tpiA (C7437_103115, A0A2W7MEX9)
  D-glyceraldehyde 3-phosphate = dihydroxyacetone phosphate [RHEA:18585]
Member: phosphoenolpyruvate carboxykinase (ATP) (EC 4.1.1.49). Genes: pckA (C7437_11416, A0A2W7MJC0)
  oxaloacetate + ATP = phosphoenolpyruvate + ADP + CO2 [RHEA:18617]
Member: L-serine ammonia-lyase (EC 4.3.1.17). Genes: C7437_1011097 (A0A2W7MM83)
  L-serine = pyruvate + NH4(+) [RHEA:19169]

Pathway: gluconeogenesis (carbohydrate biosynthesis) in Psychrobacillus insolitus.
